5-phospho-alpha-D-ribose 1-diphosphate biosynthesis in Metallosphaera sedula DSM 5348

Class: Metabolic intermediate biosynthesis. Proteins placed by automatic annotation (unreviewed entries).

Sub-pathway: 5-phospho-alpha-D-ribose 1-diphosphate from D-ribose 5-phosphate (route I)
Step 1 of 1: ribose-phosphate diphosphokinase (EC 2.7.6.1). Genes: prs (Msed_1790, A4YHP3)
  D-ribose 5-phosphate + ATP = 5-phospho-alpha-D-ribose 1-diphosphate + AMP + H(+) [RHEA:15609]
